# Protein biosynthesis > organelle machinery > mitochondrial ribosome > large ribosomal subunit proteome > component mtRPL18

Organism: Phyllostachys edulis
Source: MapMan bin assignment (PLAZA 5.0)

Genes assigned to this bin (4):
- PH02Gene24696
- PH02Gene38750
- PH02Gene49185
- PH02Gene40130

Identifier: 17.7.1.1.17
Parent bin: Protein biosynthesis > organelle machinery > mitochondrial ribosome > large ribosomal subunit proteome
